FMN biosynthesis in Mahella australiensis 50-1 BON

Class: Cofactor biosynthesis. Proteins placed by automatic annotation (unreviewed entries).

Sub-pathway: FMN from riboflavin (ATP route)
Step 1 of 1: riboflavin kinase (EC 2.7.1.26); FAD synthase (EC 2.7.7.2). Genes: Mahau_1039 (F4A2Q7)
  riboflavin + ATP = FMN + ADP + H(+) [RHEA:14357]
  FMN + ATP + H(+) = FAD + diphosphate [RHEA:17237]
